Organism: Megasphaera paucivorans. Proteins placed by automatic annotation (unreviewed entries).

Sub-pathway: L-serine from 3-phospho-D-glycerate
Step 1 of 3: phosphoglycerate dehydrogenase (EC 1.1.1.95); 2-oxoglutarate reductase (EC 1.1.1.399). Genes: SAMN05660299_00897 (A0A1G9TCU2)
  (2R)-3-phosphoglycerate + NAD(+) = 3-phosphooxypyruvate + NADH + H(+) [RHEA:12641]
  (R)-2-hydroxyglutarate + NAD(+) = 2-oxoglutarate + NADH + H(+) [RHEA:49612]
Step 2 of 3: phosphoserine transaminase (EC 2.6.1.52). Genes: serC (SAMN05660299_00896, A0A1G9TCD4)
  O-phospho-L-serine + 2-oxoglutarate = 3-phosphooxypyruvate + L-glutamate [RHEA:14329]
  4-(phosphooxy)-L-threonine + 2-oxoglutarate = (R)-3-hydroxy-2-oxo-4-phosphooxybutanoate + L-glutamate [RHEA:16573]

Pathway: L-serine biosynthesis (amino-acid biosynthesis) in Megasphaera paucivorans.
